Organism: Ligilactobacillus saerimneri 30a. Proteins placed by automatic annotation (unreviewed entries).

Member: UTP--glucose-1-phosphate uridylyltransferase (EC 2.7.7.9). Genes: D271_05430 (M5J7L3)
  alpha-D-glucose 1-phosphate + UTP + H(+) = UDP-alpha-D-glucose + diphosphate [RHEA:19889]

Pathway: nucleotide-sugar metabolism (carbohydrate metabolism) in Ligilactobacillus saerimneri 30a.
